Pathway: Fructose and mannose metabolism - Paraburkholderia caffeinilytica
KEGG pathway pcaf00051
Organism: Paraburkholderia caffeinilytica (Prokaryotes > Bacteria > Betaproteobacteria > Paraburkholderia)
Derived from the reference map by orthology, which does not show that the pathway is active here.
Class: Metabolism > Carbohydrate metabolism

GDP-Man biosynthesis, Fru-6P => GDP-Man (module M01000, complete in this genome):
1) D-Fructose 6-phosphate <=> D-Mannose 6-phosphate. D-Mannose 6-phosphate <=> D-Fructose 6-phosphate (R00772, EC 5.3.1.8). Catalysed by mannose-1-phosphate guanylyltransferase / mannose-6-phosphate isomerase: DSC91_002478, DSC91_006969, DSC91_007432.
2) D-Mannose 6-phosphate <=> D-Mannose 1-phosphate (R01818, EC 5.4.2.8). Catalysed by phosphomannomutase / phosphoglucomutase: DSC91_006083.
3) D-Mannose 1-phosphate => GDP-mannose. GTP + D-Mannose 1-phosphate <=> Diphosphate + GDP-mannose (R00885, EC 2.7.7.13). Catalysed by mannose-1-phosphate guanylyltransferase / mannose-6-phosphate isomerase: DSC91_002478, DSC91_006969, DSC91_007432.

GDP-6-deoxy-Tal biosynthesis, GDP-Man => GDP-6-deoxy-Tal (module M01019, complete in this genome):
1) GDP-mannose => GDP-4-dehydro-6-deoxy-D-mannose. GDP-mannose <=> GDP-4-dehydro-6-deoxy-D-mannose + H2O (R00888, EC 4.2.1.47). Catalysed by GDPmannose 4,6-dehydratase: DSC91_006002, DSC91_007444.
2) GDP-4-dehydro-6-deoxy-D-mannose => GDP-6-deoxy-D-talose. GDP-6-deoxy-D-talose + NAD+ <=> GDP-4-dehydro-6-deoxy-D-mannose + NADH + H+ (R03396, EC 1.1.1.135). Catalysed by GDP-6-deoxy-D-talose 4-dehydrogenase: DSC91_006041. Alternatively: GDP-6-deoxy-D-talose + NADP+ <=> GDP-4-dehydro-6-deoxy-D-mannose + NADPH + H+ (R03398, EC 1.1.1.135). Catalysed by GDP-6-deoxy-D-talose 4-dehydrogenase: DSC91_006041.

Further reactions:
- GDP-4-dehydro-6-deoxy-D-mannose => GDP-L-fucose. GDP-L-fucose + NADP+ <=> GDP-4-dehydro-6-deoxy-D-mannose + NADPH + H+ (R05692, EC 1.1.1.271). Catalysed by GDP-L-fucose synthase: DSC91_006003.
- D-Fructose => D-Fructose 6-phosphate. ATP + D-Fructose <=> ADP + D-Fructose 6-phosphate (R00760, EC 2.7.1.4). Catalysed by fructokinase: DSC91_003667, DSC91_005590.
- D-Fructose 1,6-bisphosphate => D-Fructose 6-phosphate. D-Fructose 1,6-bisphosphate + H2O <=> D-Fructose 6-phosphate + Orthophosphate (R00762, EC 3.1.3.11). Catalysed by fructose-1,6-bisphosphatase I: DSC91_004463.
- D-Fructose 1,6-bisphosphate <=> D-Glyceraldehyde 3-phosphate. D-Fructose 1,6-bisphosphate <=> Glycerone phosphate + D-Glyceraldehyde 3-phosphate (R01068, EC 4.1.2.13). Catalysed by fructose-bisphosphate aldolase, class I: DSC91_001361; fructose-bisphosphate aldolase, class II: DSC91_004690.
- D-Glyceraldehyde 3-phosphate <=> Glycerone phosphate (R01015, EC 5.3.1.1). Catalysed by triosephosphate isomerase (TIM): DSC91_006408.
- D-Fructose 1-phosphate <=> Glycerone phosphate + D-Glyceraldehyde (R02568, EC 4.1.2.13). Catalysed by fructose-bisphosphate aldolase, class I: DSC91_001361; fructose-bisphosphate aldolase, class II: DSC91_004690.
- D-Mannose => D-Mannose 6-phosphate. Protein N(pi)-phospho-L-histidine + D-Mannose <=> Protein histidine + D-Mannose 6-phosphate (R02630, EC 2.7.1.191). Catalysed by mannose PTS system EIIA component: DSC91_005697.
- (Alginate)n <=> Oligouronide with 4-deoxy-alpha-L-erythro-hex-4-enopyranuronosyl group (R03706, EC 4.2.2.3). Catalysed by poly(beta-D-mannuronate) lyase: DSC91_002700.
- L-Rhamnonate => 2-Dehydro-3-deoxy-L-rhamnonate. L-Rhamnonate <=> 2-Dehydro-3-deoxy-L-rhamnonate + H2O (R03774, EC 4.2.1.90). Catalysed by L-rhamnonate dehydratase: DSC91_001131.
- 2-Dehydro-3-deoxy-L-rhamnonate => 2,4-Diketo-3-deoxy-L-fuconate. 2-Dehydro-3-deoxy-L-rhamnonate + NAD+ <=> 2,4-Diketo-3-deoxy-L-fuconate + NADH + H+ (R11339, EC 1.1.1.401). Catalysed by 2-dehydro-3-deoxy-L-rhamnonate dehydrogenase (NAD+): DSC91_001130.
- 2,4-Diketo-3-deoxy-L-fuconate => (S)-Lactate. 2,4-Diketo-3-deoxy-L-fuconate + H2O <=> (S)-Lactate + Pyruvate (R10691, EC 3.7.1.26). Catalysed by 2,4-didehydro-3-deoxy-L-rhamnonate hydrolase: DSC91_002924.
- L-Fuculose 1-phosphate => (S)-Lactaldehyde + Glycerone phosphate. L-Fuculose 1-phosphate <=> Glycerone phosphate + (S)-Lactaldehyde (R02262, EC 4.1.2.17). Catalysed by L-fuculose-phosphate aldolase: DSC91_001393.
- L-Fucose => L-Fucono-1,5-lactone. L-Fucose + NAD+ <=> L-Fucono-1,5-lactone + NADH + H+ (R08926, EC 1.1.1.122). Catalysed by D-threo-aldose 1-dehydrogenase: DSC91_002927.
- L-Fucono-1,5-lactone => L-Fuconate. L-Fucono-1,5-lactone + H2O <=> L-Fuconate (R10689, EC 3.1.1.120). Catalysed by L-fucono-1,5-lactonase: DSC91_002926.
- L-Fuconate => 2-Dehydro-3-deoxy-L-fuconate. L-Fuconate <=> 2-Dehydro-3-deoxy-L-fuconate + H2O (R03688, EC 4.2.1.68). Catalysed by L-fuconate dehydratase: DSC91_002149.
- 2-Dehydro-3-deoxy-L-fuconate => 2,4-Diketo-3-deoxy-L-fuconate. 2-Dehydro-3-deoxy-L-fuconate + NAD+ <=> 2,4-Diketo-3-deoxy-L-fuconate + NADH + H+ (R10690, EC 1.1.1.434). Catalysed by 2-dehydro-3-deoxy-L-fuconate 4-dehydrogenase: DSC91_002925.
- Mannitol <=> D-Fructose. Mannitol + NAD+ <=> D-Fructose + NADH + H+ (R00868, EC 1.1.1.11). Catalysed by D-arabinitol 4-dehydrogenase: DSC91_004650.

Other genes on the map:
- DSC91_005591: N-acylglucosamine 2-epimerase [K29027; EC 5.3.1.7]

Modules complete in this genome:
- GDP-L-Fuc biosynthesis, GDP-Man => GDP-L-Fuc (M01016)
- GDP-Man biosynthesis, Fru-6P => GDP-Man (M01000)
- GDP-6-deoxy-Tal biosynthesis, GDP-Man => GDP-6-deoxy-Tal (M01019)
